MapMan bin: Protein biosynthesis > aminoacyl-tRNA synthetase activities > histidine-tRNA ligase
Species: Zea mays
Database: MapMan bin assignment (PLAZA 5.0)
Identifier: 17.2.10
Parent bin: Protein biosynthesis > aminoacyl-tRNA synthetase activities

Genes assigned to this bin (3):
- LOC100279212 (uncharacterized LOC100279212)
- LOC103635898 (histidine--tRNA ligase, cytoplasmic)
- LOC100284312 (histidyl-tRNA synthetase)
